# RNA degradation - Microbulbifer hydrolyticus
KEGG pathway mhyd03018
Organism: Microbulbifer hydrolyticus (Prokaryotes > Bacteria > other Gammaproteobacteria > Microbulbifer)
Derived from the reference map by orthology, which does not show that the pathway is active here.
Class: Genetic Information Processing > Folding, sorting and degradation

## Genes
* rppH (GTQ55_02925): RNA pyrophosphohydrolase [K08311; EC 3.6.1.-]
* GTQ55_09455: ribonuclease E [K08300; EC 3.1.26.12]
* rhlB (GTQ55_05040): ATP-dependent RNA helicase RhlB [K03732; EC 5.6.2.7]
* GTQ55_06895: phosphopyruvate hydratase [K01689; EC 4.2.1.11]
* pnp (GTQ55_14085): polyribonucleotide nucleotidyltransferase [K00962; EC 2.7.7.8]
* GTQ55_02675: DEAD/DEAH box helicase [K11927; EC 5.6.2.7]
* GTQ55_03240: DEAD/DEAH box helicase [K11927; EC 5.6.2.7]
* rnr (GTQ55_01865): ribonuclease R [K12573; EC 3.1.13.1]
* rnr (GTQ55_03885): ribonuclease R [K12573; EC 3.1.13.1]
* recQ (GTQ55_12475): DNA helicase RecQ [K03654; EC 5.6.2.4]
* rho (GTQ55_16820): transcription termination factor Rho [K03628]
* dnaK (GTQ55_04045): molecular chaperone DnaK [K04043]
* groL (GTQ55_00285): chaperonin GroEL [K04077; EC 5.6.1.7]
* groL (GTQ55_05985): chaperonin GroEL [K04077; EC 5.6.1.7]
* hfq (GTQ55_01645): RNA chaperone Hfq [K03666]
* ppk1 (GTQ55_14955): polyphosphate kinase 1 [K00937; EC 2.7.4.1]
* pcnB (GTQ55_13520): polynucleotide adenylyltransferase PcnB [K00970; EC 2.7.7.19]
